Pathway: Carbon fixation pathways in prokaryotes - Natronomonas pharaonis
KEGG pathway nph00720
Organism: Natronomonas pharaonis (Prokaryotes > Archaea > Methanobacteriota > Natronomonas)
Projected from a reference pathway through KEGG orthologs, so not all of it need apply to this organism.
Class: Metabolism > Energy metabolism

Carbon fixation is an important pathway for autotrophs living in various environments. Plants and cyanobacteria fix CO2 as organic compounds using solar energy mainly by the reductive pentose phosphate cycle (also called Calvin cycle, Calvin-Benson cycle, or Calvin-Benson-Bassham cycle). There are, at least, five additional carbon fixation pathways known to exist in autotrophic bacteria and archaea, which differ in reducing compounds, energy source, and oxygen sensitivity of enzymes. (i) The reductive citric acid cycle (Arnon-Buchanan cycle) is found in microaerophiles and anaerobes, such as green sulfur bacteria. In one complete turn of this cycle, four molecules of CO2 are fixed by the enzymes that are sensitive to oxygen, resulting in the production of one molecule of oxaloacetate, which is itself an intermediate of the cycle. (ii) The reductive acetyl-CoA pathway (Wood-Ljungdahl pathway) is found in strictly anaerobic bacteria and archaea (Proteobacteria, Planctomycetes, Spirochaetes, and Euryarchaeota), some of which are methane-forming. A bifunctional enzyme, carbon monoxide dehydrogenase/acetyl-CoA synthase, catalyzes the reactions from CO2 to CO and from CO2 to a methyl group, and then to generate acetyl-CoA. (iii) The 3-hydroxypropionate bicycle is found in some green non-sulphur bacteria of the family Chloroflexaceae. In one complete turn of this bicycle, three molecules of bicarbonate are converted into one molecule of pyruvate. In addition, this bicycle provides the secondary benefit of useful intermediates for biosynthesis: acetyl-CoA, glyoxylate, and succinyl-CoA. (iv) The hydroxypropionate-hydroxybutyrate cycle is found in aerobic Crenarchaeota, Acidianus, Metallosphaera, and Sulfolobales. Some of the intermediates and the carboxylation reactions are the same as in the 3-hydroxypropionate bicycle. One complete turn of this cycle generates two molecules of acetyl-CoA, one of which is reutilized in the the cycle and the other is removed for cell material biosynthesis. (v) The dicarboxylate-hydroxybutyrate cycle was named after its intermediates: succinate (a kind of dicarboxylate) and hydroxybutyrate. This cycle has been found only in Ignicoccus hospitals, a strictly anaerobic hyperthermophilic archaea. Recent genome study suggests that this cycle may exist in Desulfurococcales (to which Ignicoccus belongs) and Thermoproteales (a taxon close to the origin of archaea). The first half of the cycle, from acetyl-CoA to succinate-CoA, corresponds to the reductive citric acid cycle and the latter half of the cycle, from succinate-CoA to two molecules of acetyl-CoA, corresponds to the hydroxypropionate-hydroxybutyrate cycle.

Reductive citrate cycle (Arnon-Buchanan cycle) (module M00173, partly present):
1) Acetyl-CoA => Pyruvate. 2 Reduced ferredoxin + Acetyl-CoA + CO2 + 2 H+ <=> 2 Oxidized ferredoxin + Pyruvate + CoA (R01196, EC 1.2.7.1, 1.2.7.11). Catalysed by pyruvate ferredoxin oxidoreductase alpha subunit: porA (NP_4046A); pyruvate ferredoxin oxidoreductase beta subunit: porB (NP_4044A); 2-oxoglutarate/2-oxoacid ferredoxin oxidoreductase subunit alpha: korA (NP_1232A); 2-oxoglutarate/2-oxoacid ferredoxin oxidoreductase subunit beta: korB1 (NP_1234A), korB2 (NP_3012A).
2) Pyruvate => Phosphoenolpyruvate. ATP + Pyruvate + H2O <=> AMP + Phosphoenolpyruvate + Orthophosphate (R00199, EC 2.7.9.2). Catalysed by pyruvate, water dikinase: ppsA (NP_1196A).
3) Phosphoenolpyruvate => Oxaloacetate. Reaction R00345. No gene is listed for this step.
4) Oxaloacetate => (S)-Malate. (S)-Malate + NAD+ <=> Oxaloacetate + NADH + H+ (R00342, EC 1.1.1.37). Catalysed by malate dehydrogenase: mdh (NP_0498A).
5) (S)-Malate <=> Fumarate. (S)-Malate <=> Fumarate + H2O (R01082, EC 4.2.1.2). Catalysed by fumarate hydratase, class II: fumC (NP_3778A).
6) Fumarate <=> Succinate. Quinone + Succinate <=> Hydroquinone + Fumarate (R02164, EC 1.3.5.1). Catalysed by succinate dehydrogenase flavoprotein subunit: sdhA (NP_4264A); succinate dehydrogenase iron-sulfur subunit: sdhB (NP_4266A); succinate dehydrogenase cytochrome b subunit: sdhC (NP_4270A); succinate dehydrogenase membrane anchor subunit: sdhD (NP_4268A).
7) Succinate => Succinyl-CoA. ATP + Succinate + CoA <=> ADP + Orthophosphate + Succinyl-CoA (R00405, EC 6.2.1.5). Catalysed by succinyl-CoA synthetase alpha subunit: sucD (NP_4354A); succinyl-CoA synthetase beta subunit: sucC (NP_4356A).
8) Succinyl-CoA => 2-Oxoglutarate. 2 Reduced ferredoxin + Succinyl-CoA + CO2 + 2 H+ <=> 2 Oxidized ferredoxin + 2-Oxoglutarate + CoA (R01197, EC 1.2.7.11, 1.2.7.3). Catalysed by 2-oxoglutarate/2-oxoacid ferredoxin oxidoreductase subunit alpha: korA; 2-oxoglutarate/2-oxoacid ferredoxin oxidoreductase subunit beta: korB1, korB2.
9) 2-Oxoglutarate => Isocitrate. Isocitrate + NADP+ <=> 2-Oxoglutarate + CO2 + NADPH + H+ (R00267, EC 1.1.1.42). Catalysed by isocitrate dehydrogenase: icd (NP_2430A).
10) Isocitrate => cis-Aconitate. Isocitrate <=> cis-Aconitate + H2O (R01900, EC 4.2.1.3). Catalysed by aconitate hydratase: citB2 (NP_1994A), citB1 (NP_0404A).
11) cis-Aconitate => Citrate. Citrate <=> cis-Aconitate + H2O (R01325, EC 4.2.1.3). Catalysed by aconitate hydratase: citB2, citB1.
12) Citrate => (3S)-Citryl-CoA. Reaction R01322. No gene is listed for this step.
13) (3S)-Citryl-CoA => Oxaloacetate + Acetyl-CoA. Reaction R00354. No gene is listed for this step.

Further reactions:
  (S)-Methylmalonyl-CoA => (R)-Methylmalonyl-CoA. (R)-Methylmalonyl-CoA <=> (S)-Methylmalonyl-CoA (R02765, EC 5.1.99.1). Catalysed by methylmalonyl-CoA/ethylmalonyl-CoA epimerase: mce (NP_1228A).
  (R)-Methylmalonyl-CoA <=> Succinyl-CoA (R00833, EC 5.4.99.2). Catalysed by methylmalonyl-CoA mutase, N-terminal domain: mmcA1 (NP_2320A), mmcA2 (NP_1226A); methylmalonyl-CoA mutase, C-terminal domain: mmcB (NP_2710A).
  Crotonoyl-CoA => (S)-3-Hydroxybutanoyl-CoA. (S)-3-Hydroxybutanoyl-CoA <=> Crotonoyl-CoA + H2O (R03026, EC 4.2.1.17). Catalysed by enoyl-CoA hydratase / 3-hydroxyacyl-CoA dehydrogenase: hbd2 (NP_2754A), hbd3 (NP_4322A).
  (S)-3-Hydroxybutanoyl-CoA => Acetoacetyl-CoA. (S)-3-Hydroxybutanoyl-CoA + NAD+ <=> Acetoacetyl-CoA + NADH + H+ (R01975, EC 1.1.1.35). Catalysed by enoyl-CoA hydratase / 3-hydroxyacyl-CoA dehydrogenase: hbd2, hbd3.
  Acetoacetyl-CoA => Acetyl-CoA. 2 Acetyl-CoA <=> CoA + Acetoacetyl-CoA (R00238, EC 2.3.1.9). Catalysed by acetyl-CoA C-acetyltransferase: acaB8 (NP_2214A), acaB7 (NP_3650A), acaB1 (NP_2606A), acaB3 (NP_3420A), acaB4 (NP_3438A).
  10-Formyltetrahydrofolate => 5,10-Methenyltetrahydrofolate. 5,10-Methenyltetrahydrofolate + H2O <=> 10-Formyltetrahydrofolate + H+ (R01655, EC 3.5.4.9). Catalysed by methylenetetrahydrofolate dehydrogenase (NADP+) / methenyltetrahydrofolate cyclohydrolase: folD (NP_2054A).
  5,10-Methenyltetrahydrofolate => 5,10-Methylenetetrahydrofolate. 5,10-Methylenetetrahydrofolate + NADP+ <=> 5,10-Methenyltetrahydrofolate + NADPH (R01220, EC 1.5.1.5). Catalysed by methylenetetrahydrofolate dehydrogenase (NADP+) / methenyltetrahydrofolate cyclohydrolase: folD.
  Acetate => Acetyl-CoA. ATP + Acetate + CoA <=> AMP + Diphosphate + Acetyl-CoA (R00235, EC 6.2.1.1). Catalysed by acetyl-CoA synthetase: acs1 (NP_4240A), acs2 (NP_4242A), acs3 (NP_5128A), acs5 (NP_0164A), acs4 (NP_5132A).

Compounds on the reference map, across all species:
CO2; Pyruvate; Acetyl-CoA; 2-Oxoglutarate; Acetate; Oxaloacetate; Succinate; Glyoxylate; Formate; Phosphoenolpyruvate; Malonyl-CoA; Succinyl-CoA; Propanoyl-CoA; Tetrahydrofolate; Fumarate; 5,10-Methylenetetrahydrofolate; (S)-Malate; Citrate; 3-Oxopropanoate; Acetyl phosphate; Succinate semialdehyde; 10-Formyltetrahydrofolate; CO; HCO3-; Isocitrate; Acetoacetyl-CoA; cis-Aconitate; 5-Methyltetrahydrofolate; 5,10-Methenyltetrahydrofolate; (3S)-Citryl-CoA; (S)-Methylmalonyl-CoA; Crotonoyl-CoA; Propenoyl-CoA; 4-Hydroxybutanoic acid; (3S)-Citramalyl-CoA; 3-Hydroxypropanoate; (S)-3-Hydroxybutanoyl-CoA; (R)-Methylmalonyl-CoA; L-Malyl-CoA; 3-Hydroxypropionyl-CoA; L-erythro-3-Methylmalyl-CoA; 2-Methylfumaryl-CoA; 4-Hydroxybutyryl-CoA; 3-Methylfumaryl-CoA

Related pathways:
  Carbon fixation by Calvin cycle
